DNA damage response > photoreactivation > 6-4-type photolyase (UVR3)
Ceratophyllum demersum, MapMan bin assignment (PLAZA 5.0)

Identifier: 14.9.1
Parent bin: DNA damage response > photoreactivation

Genes assigned to this bin (1):
- CDE04G0156
